EMBL GEMs Mesorhizobium australicum B5P: Central Metabolism
Organism: Mesorhizobium australicum B5P
5 reactions and 6 genes.
The model file names no subsystems; reactions are grouped by the subsystem or pathway that their identifiers have in BiGG, VMH, KEGG or MetaCyc, so a group may be only a fragment of its pathway.

- FAD + Glycerol 3-phosphate -> Dihydroxyacetone phosphate + FADH2 in the cytosol. Glycerol-3-phosphate dehydrogenase (FAD) (EC 1.1.99.5), encoded by WP_085466246.1.
- H+ + NADPH + Succinic semialdehyde <-> Gamma-hydroxybutyrate + NADP+ in the cytosol. Gamma-hydroxybutyrate dehydrogenase (NADPH) (EC 1.1.1.-, 1.1.1.), encoded by WP_085466134.1.
- Myo-Inositol + NAD+ -> H+ + NADH + 2-Inosose in the cytosol. Inositol 2-dehydrogenase (EC 1.1.1.18), encoded by WP_085466172.1 or WP_085467046.1.
- Acetoacetate + Succinyl-CoA -> Acetoacetyl-CoA + Succinate in the cytosol. 3-oxoacid CoA-transferase (Succinyl-CoA: acetoacetate) (EC 2.8.3.5), encoded by WP_085463782.1.
- ATP + Phosphate + Pyruvate -> AMP + H+ + Phosphoenolpyruvate + Diphosphate in the cytosol. Pyruvate,phosphate dikinase. (EC 2.7.9.1), encoded by WP_085464516.1.